One subsystem of EMBL GEMs Chryseobacterium hispalense DSM 25574, a genome-scale metabolic model of Chryseobacterium hispalense DSM 25574: 83 reactions and 59 genes.
The model file names no subsystems; reactions are grouped by the subsystem or pathway that their identifiers have in BiGG, VMH, KEGG or MetaCyc, so a group may be only a fragment of its pathway.

reaction | equation | compartment | EC | gene rule | PMID
S-Propane-1,2-diol facilitated transport | (S)-Propane-1,2-diol [extracellular space] ⇌ (S)-Propane-1,2-diol [cytosol] | several | - | - | -
5-dehydro-D-gluconate reductase | 5-Dehydro-D-gluconate + H+ + NADPH ⇌ D-Gluconate + NADP+ | cytosol | 1.1.1.69 | WP_029298589.1 | -
Arabinose-5-phosphate isomerase | D-Ribulose 5-phosphate ⇌ D-Arabinose 5-phosphate | cytosol | 5.3.1.13 | WP_029293554.1 | -
Alpha-amylase | 1,4-alpha-D-glucan → Maltohexaose | cytosol | - | WP_029295627.1 | -
Amylomaltase (maltohexaose) | Maltose + Maltohexaose → D-Glucose + Maltoheptaose | cytosol | 2.4.1.25 | - | -
Xylose isomerase | D-Glucose ⇌ D-Fructose | cytosol | 5.3.1.5 | WP_029292485.1 | -
Hexokinase (D-fructose:ATP) | ATP + D-Fructose → ADP + D-Fructose 6-phosphate + H+ | cytosol | 2.7.1.4 | WP_029293086.1 | -
D-fructose 6-phosphate phosphatase | D-Fructose 6-phosphate + H2O → D-Fructose + Phosphate | cytosol | - | WP_029293041.1 | -
Mannose-6-phosphate isomerase | D-Mannose 6-phosphate ⇌ D-Fructose 6-phosphate | cytosol | 5.3.1.8 | WP_029298035.1 or WP_082444911.1 | -
Maltodextrin glucosidase (maltoheptaose) | H2O + Maltoheptaose → D-Glucose + Maltohexaose | cytosol | 3.2.1.20 | WP_029292587.1 | -
Maltodextrin glucosidase (maltohexaose) | H2O + Maltohexaose → D-Glucose + Maltopentaose | cytosol | 3.2.1.20 | WP_029292587.1 | -
Maltodextrin glucosidase (maltopentaose) | H2O + Maltopentaose → D-Glucose + Maltotetraose | cytosol | 3.2.1.74 | WP_029292587.1 | -
Maltodextrin glucosidase (maltotetraose) | H2O + Maltotetraose → D-Glucose + Maltotriose | cytosol | - | WP_029292587.1 | -
Maltodextrin glucosidase (maltotriose) | H2O + Maltotriose → D-Glucose + Maltose | cytosol | 3.2.1.20 | WP_029292587.1 | -
Maltose trehalose isomerase | Trehalose ⇌ Maltose | cytosol | 5.4.99.16 | WP_029297690.1 | -
Maltodextrin phosphorylase (maltopentaose) | Maltopentaose + Phosphate ⇌ D-Glucose 1-phosphate + Maltotetraose | cytosol | 2.4.1.1 | - | -
Maltodextrin phosphorylase (maltohexaose) | Maltohexaose + Phosphate ⇌ D-Glucose 1-phosphate + Maltopentaose | cytosol | 2.4.1.1 | - | -
Phosphoglucomutase | D-Glucose 1-phosphate ⇌ D-Glucose 6-phosphate | cytosol | 5.4.2.5 | WP_029293014.1 or WP_029294809.1 | -
Alpha,alpha-trehalose-phosphate synthase (UDP-forming) | D-Glucose 6-phosphate + UDPglucose → H+ + Alpha,alpha'-Trehalose 6-phosphate + UDP | cytosol | 2.4.1.15 | - | -
Trehalose-6-phosphate hydrolase | H2O + Alpha,alpha'-Trehalose 6-phosphate → D-Glucose 6-phosphate + D-Glucose | cytosol | 3.2.1.93 | WP_029294971.1 | -
UDPglucose--hexose-1-phosphate uridylyltransferase | Alpha-D-Galactose 1-phosphate + UDPglucose ⇌ D-Glucose 1-phosphate + UDPgalactose | cytosol | 2.7.7.12 | WP_029292550.1 | -
UDPglucose 4-epimerase | UDPglucose ⇌ UDPgalactose | cytosol | 5.1.3.2 | WP_029293971.1 or WP_029294129.1 or WP_029294720.1 or WP_029294752.1 or WP_029295145.1 or WP_029298908.1 | -
Aldehyde dehydrogenase (propanal, NADP) | H2O + NADP+ + Propanal → 2 H+ + NADPH + Propionate (n-C3:0) | cytosol | - | WP_029294992.1 | -
Acetate-CoA ligase (ADP-forming) | ATP + CoA + Propionate (n-C3:0) → ADP + Phosphate + Propanoyl-CoA | cytosol | 6.2.1.13 | WP_029293922.1 | -
Pyruvate synthase | 2-Oxobutanoate + CoA + Ferredoxin (oxidized form 4:2) ⇌ CO2 + H+ + Propanoyl-CoA + Ferredoxin (reduced form 4:2) | cytosol | - | - | -
3-methyl-2-oxopentanoate dehydrogenase (ferredoxin) | (S)-3-Methyl-2-oxopentanoate + CoA + Ferredoxin (oxidized form 4:2) ⇌ CO2 + H+ + 2-Methylbutanoyl-CoA + Ferredoxin (reduced form 4:2) | cytosol | - | - | -
Allantoate amidohydrolase | Allantoate + 2 H+ + 2 H2O → CO2 + 2 Ammonium + (-)-Ureidoglycolate | cytosol | 3.5.3.9 | - | -
Altronate hydrolase | D-Altronate → 2-Dehydro-3-deoxy-D-gluconate + H2O | cytosol | 4.2.1.7 | WP_029298581.1 | -
2-dehydro-3-deoxygluconokinase | 2-Dehydro-3-deoxy-D-gluconate + ATP → 2-Dehydro-3-deoxy-D-gluconate 6-phosphate + ADP + H+ | cytosol | 2.7.1.45 | WP_029298586.1 | -
L-fucose isomerase | D Arabinose ⇌ D-Ribulose | cytosol | 5.3.1.3 | WP_029296128.1 | -
L-arabinose isomerase | L-Arabinose ⇌ L-Ribulose | cytosol | 5.3.1.4 | WP_029292523.1 | -
L-ribulokinase (L-ribulose) | ATP + L-Ribulose → ADP + H+ + L-Ribulose 5-phosphate | cytosol | 2.7.1.16 | WP_029292519.1 | -
L-ribulose-phosphate 4-epimerase | L-Ribulose 5-phosphate ⇌ D-Xylulose 5-phosphate | cytosol | 5.1.3.4 | WP_029292521.1 | -
3,5-cyclic-nucleotide phosphodiesterase | H2O + Cyclic diguanosine monophosphate → H+ + 5-Phosphoguanylyl(3->5)guanosine | cytosol | - | WP_029292900.1 or WP_029293409.1 or WP_029298915.1 | -
Deoxyribokinase | ATP + Deoxyribose → 2-Deoxy-D-ribose 5-phosphate + ADP + H+ | cytosol | 2.7.1.15 | WP_029294689.1 | -
Deoxyribose-phosphate aldolase | 2-Deoxy-D-ribose 5-phosphate → Acetaldehyde + Glyceraldehyde 3-phosphate | cytosol | 4.1.2.4 | WP_029295842.1 | -
Aldehyde dehydrogenase (acetaldehyde, NAD) | Acetaldehyde + H2O + NAD+ → Acetate + 2 H+ + NADH | cytosol | 1.2.1.5 | WP_029293224.1 or WP_029294251.1 or WP_029294992.1 | -
Aldehyde dehydrogenase (acetaldehyde, NADP) | Acetaldehyde + H2O + NADP+ → Acetate + 2 H+ + NADPH | cytosol | 1.2.1.5 | WP_029294992.1 | -
Tagatose-bisphosphate aldolase | D-Tagatose 1,6-biphosphate ⇌ Dihydroxyacetone phosphate + Glyceraldehyde 3-phosphate | cytosol | 4.1.2.40 | - | -
Glycerol-3-phosphate dehydrogenase (NADP) | Glycerol 3-phosphate + NADP+ ⇌ Dihydroxyacetone phosphate + H+ + NADPH | cytosol | 1.1.1.94 | WP_029298517.1 | -
Rhamnulose-1-phosphate aldolase | L-Rhamnulose 1-phosphate ⇌ Dihydroxyacetone phosphate + L-Lactaldehyde | cytosol | 4.1.2.19 | - | -
Lactaldehyde dehydrogenase | H2O + L-Lactaldehyde + NAD+ → 2 H+ + L-Lactate + NADH | cytosol | 1.2.1.22 | WP_029294992.1 | -
D(-)-tartrate dehydratase | D-tartrate → H2O + Oxaloacetate | cytosol | 4.2.1.81 | WP_029296269.1 | -
Glycerol-3-phosphatase | Glycerol 3-phosphate + H2O → Glycerol + Phosphate | cytosol | 3.1.3.21 | WP_029293041.1 | -
D-galactose 1-phosphatase | Alpha-D-Galactose 1-phosphate + H2O → D-Galactose + Phosphate | periplasm | 3.1.3.94 | WP_029293512.1 | -
Galactitol-1-phosphate dehydrogenase | Galactitol 1-phosphate + NAD+ ⇌ H+ + NADH + D-Tagatose 6-phosphate | cytosol | 1.1.1.251, 1.1.1. | - | -
Phosphofructokinase | ATP + D-Tagatose 6-phosphate → ADP + H+ + D-Tagatose 1,6-biphosphate | cytosol | 2.7.1.56 | WP_029295783.1 | -
Glucuronate isomerase (D-glucuronate) | D-Glucuronate ⇌ D-Fructuronate | cytosol | 5.3.1.12 | WP_029298587.1 | -
Mannonate oxidoreductase | D-Mannonate + NAD+ ⇌ D-Fructuronate + H+ + NADH | cytosol | 1.1.1.57 | - | -
Glucuronate isomerase (D-galacturonate) | D-Galacturonate ⇌ D-Tagaturonate | cytosol | 5.3.1.12 | WP_029298587.1 | -
Tagaturonate reductase | D-Altronate + NAD+ ⇌ H+ + NADH + D-Tagaturonate | cytosol | 1.1.1.58 | WP_029298582.1 | -
Hydroxypyruvate isomerase | Hydroxypyruvate ⇌ 2-Hydroxy-3-oxopropanoate | cytosol | 5.3.1.22 | - | -
Tartronate semialdehyde reductase | 2-Hydroxy-3-oxopropanoate + H+ + NADH ⇌ (R)-Glycerate + NAD+ | cytosol | 1.1.1.60 | - | -
Hydroxypyruvate reductase (NADH) | H+ + Hydroxypyruvate + NADH → (R)-Glycerate + NAD+ | cytosol | 1.1.1.81 | WP_029292943.1 or WP_029294264.1 | -
Hydroxypyruvate reductase (NADPH) | H+ + Hydroxypyruvate + NADPH → (R)-Glycerate + NADP+ | cytosol | 1.1.1.81 | WP_029294264.1 | -
B-galactosidase | H2O + Lactose → D-Galactose + D-Glucose | cytosol | 3.2.1.23 | WP_029293803.1 or WP_029297209.1 | -
Galactokinase | ATP + D-Galactose ⇌ ADP + Alpha-D-Galactose 1-phosphate + H+ | cytosol | 2.7.1.6 | WP_029292548.1 | -
B-galactosidase | H2O + Lactose → D-Galactose + D-Glucose | periplasm | 3.2.1.23 | WP_029297209.1 | -
Lyxose isomerase | L-Lyxose → L-Xylulose | cytosol | 5.3.1.- | - | -
L-xylulokinase | ATP + L-Xylulose → ADP + H+ + L-Xylulose 5-phosphate | cytosol | 2.7.1.53 | WP_029292519.1 | -
L-xylulose 5-phosphate 3-epimerase | L-Xylulose 5-phosphate → L-Ribulose 5-phosphate | cytosol | 5.1.3.22 | WP_029292521.1 | -
Malate decarboxylating oxidoreductase (decarboxylating) | D-Malate + NAD+ → CO2 + NADH + Pyruvate | cytosol | 1.1.1.83 | - | -
Methylmalonyl-CoA mutase | Succinyl-CoA → (S)-Methylmalonyl-CoA | cytosol | - | WP_029296282.1 | -
Methylmalonyl-CoA decarboxylase | H+ + (S)-Methylmalonyl-CoA → CO2 + Propanoyl-CoA | cytosol | 4.1.1.9 | - | -
Methylmalonyl-CoA epimerase | (R)-Methylmalonyl-CoA ⇌ (S)-Methylmalonyl-CoA | cytosol | 5.1.99.1 | WP_029298796.1 | -
Methylmalonyl-CoA mutase | Succinyl-CoA → (R)-Methylmalonyl-CoA | cytosol | 5.4.99.2 | WP_029294109.1 or WP_029296282.1 | -
D-mannonate hydrolyase | D-Mannonate → 2-Dehydro-3-deoxy-D-gluconate + H2O | cytosol | 4.2.1.8 | WP_029292491.1 | -
Phenylacetate-CoA ligase | ATP + CoA + Phenylacetic acid → AMP + Phenylacetyl-CoA + Diphosphate | cytosol | 6.2.1.30 | WP_029297559.1 | -
Ring 1,2-phenylacetyl-CoA epoxidase (NADPH) | H+ + NADPH + O2 + Phenylacetyl-CoA → H2O + NADP+ + Ring 1,2-epoxyphenylacetyl-CoA | cytosol | - | - | -
Ring 1,2-epoxyphenylacetyl-CoA isomerase (oxepin-CoA forming) | Ring 1,2-epoxyphenylacetyl-CoA ⇌ 2-oxepin-2(3H)-ylideneacetyl-CoA | cytosol | - | WP_029297548.1 | -
Oxepin-CoA hydrolase/ 3-oxo-5,6-dehydrosuberyl-CoA semialdehyde dehydrogenase (NADP+) | 2-oxepin-2(3H)-ylideneacetyl-CoA + 2 H2O + NADP+ → 3-oxo-5,6-dehydrosuberyl-CoA + 2 H+ + NADPH | cytosol | - | WP_029297534.1 | -
3-oxo-5,6-dehydrosuberyl-CoA thiolase | 3-oxo-5,6-dehydrosuberyl-CoA + CoA → 2,3-dehydroadipyl-CoA + Acetyl-CoA | cytosol | 2.3.1.223 | WP_029297538.1 and WP_029297548.1 | -
2,3-dehydroadipyl-CoA hydratase | 2,3-dehydroadipyl-CoA + H2O ⇌ (3S)-3-Hydroxyadipyl-CoA | cytosol | 4.2.1.17 | - | -
3-hydroxyadipyl-CoA dehydrogenase (NAD+) | (3S)-3-Hydroxyadipyl-CoA + NAD+ ⇌ H+ + NADH + 3-Oxoadipyl-CoA | cytosol | 1.1.1.35 | - | -
Phosphomannomutase | D-Mannose 1-phosphate ⇌ D-Mannose 6-phosphate | cytosol | 5.4.2.8 | WP_029293436.1 or WP_029295941.1 | -
Mannose 6-phosphate phosphatase | H2O + D-Mannose 6-phosphate → D-Mannose + Phosphate | cytosol | - | WP_029293041.1 | -
Hexokinase (D-mannose:ATP) | ATP + D-Mannose → ADP + H+ + D-Mannose 6-phosphate | cytosol | 2.7.1.7 | - | -
L-rhamnose isomerase | L-Rhamnose ⇌ L-Rhamnulose | cytosol | 5.3.1.14 | WP_029293765.1 | -
Rhamnulokinase | ATP + L-Rhamnulose → ADP + H+ + L-Rhamnulose 1-phosphate | cytosol | 2.7.1.5 | WP_029293763.1 | -
Xylose isomerase | D-Xylose ⇌ D-Xylulose | cytosol | 5.3.1.5 | WP_029292485.1 | -
Xylulokinase | ATP + D-Xylulose → ADP + H+ + D-Xylulose 5-phosphate | cytosol | 2.7.1.17 | WP_029292483.1 or WP_029292519.1 | -
Ribose 5-phosphate phosphatase | H2O + Alpha-D-Ribose 5-phosphate → Phosphate + D-Ribose | cytosol | - | WP_029293041.1 | -
Ribokinase | ATP + D-Ribose → ADP + H+ + Alpha-D-Ribose 5-phosphate | cytosol | 2.7.1.15 | WP_029294689.1 | -

Subsystem: Alternate Carbon Metabolism